Organism: Oryza sativa Kitaake
Source: MapMan bin assignment (PLAZA 5.0)

Subgroup 1 (10):
OsKitaake02g254700, OsKitaake02g254500, OsKitaake12g148200, OsKitaake02g254600, OsKitaake04g197700, OsKitaake04g197900, OsKitaake11g245500, OsKitaake04g019900, OsKitaake02g254400, OsKitaake05g168600

Substrate adaptor of regulatory SCF ubiquitin ligase (3):
OsKitaake02g084000, OsKitaake06g202800, OsKitaake11g089800

Substrate adaptor of regulatory SCF ubiquitin ligase (3):
OsKitaake02g080700, OsKitaake03g053200, OsKitaake10g092700

MapMan bin: Secondary metabolism > phenolics > p-coumaroyl-CoA biosynthesis > phenylalanine ammonia lyase activity
Identifier: 9.2.1.1
Parent bin: Secondary metabolism > phenolics > p-coumaroyl-CoA biosynthesis
Child terms with annotated genes: Secondary metabolism > phenolics > p-coumaroyl-CoA biosynthesis > phenylalanine ammonia lyase activity > phenylalanine ammonia lyase (PAL) (10); Secondary metabolism > phenolics > p-coumaroyl-CoA biosynthesis > phenylalanine ammonia lyase activity > substrate adaptor of regulatory SCF ubiquitin ligase (KFB-PAL) (3); Secondary metabolism > phenolics > p-coumaroyl-CoA biosynthesis > phenylalanine ammonia lyase activity > substrate adaptor of regulatory SCF ubiquitin ligase (SAGL1) (3)
